Pathway: Exopolysaccharide biosynthesis - Gemmata massiliana
KEGG pathway gms00543
Organism: Gemmata massiliana (Prokaryotes > Bacteria > Planctomycetota > Gemmata)
The steps and any description are KEGG's general ones. This genome's genes are matched to them by orthology.
Class: Metabolism > Glycan biosynthesis and metabolism

Extracellular polysaccharides or exopolysaccharides (EPS) are diverse macromolecules synthesized by microorganisms and secreted into the surrounding environment. Major parts of biofilms for bacterial communities are formed by exopolysaccharides, such as colonic acid, alginate, Psl polysaccharide, poly-N-acetyl-glucosamine and vibrio polysaccharide. Other examples of EPSs include amylovoran and stewartan in plant-pathogenic bacteria, as well as industrially used xanthan.

## Genes
* SOIL9_05740: membrane-bound o-acyltransferase family mboat : Putative membrane protein involved in D-alanine export OS=Singulisphaera acidiphila (strain ATCC BAA-1392 / DSM 18658 / VKM B-2454 / MOB10) GN=Sinac_5818 PE=4 SV=1: MBOAT [K19294]
* SOIL9_38000: alginate o-acetyltransferase : Membrane bound O-acyl transferase MBOAT family protein OS=Syntrophothermus lipocalidus (strain DSM 12680 / TGB-C1) GN=Slip_0153 PE=4 SV=1: MBOAT [K19294]
* SOIL9_13760: serine o-acetyltransferase : Serine acetyltransferase OS=Chondromyces apiculatus DSM 436 GN=CAP_8914 PE=3 SV=1: Hexapep [K00640; EC 2.3.1.30]
* SOIL9_71120: serine o-acetyltransferase : Serine acetyltransferase OS=Singulisphaera acidiphila (strain ATCC BAA-1392 / DSM 18658 / VKM B-2454 / MOB10) GN=Sinac_6197 PE=4 SV=1: Hexapep: Hexapep_2 [K00640; EC 2.3.1.30]
* SOIL9_63410: Marine sediment metagenome DNA, contig: S01H1_L00235 OS=marine sediment metagenome GN=S01H1_03843 PE=4 SV=1: Glyco_tranf_2_3 [K16557; EC 2.4.-.-]
